Ubiquinone biosynthesis in Xylaria multiplex

Class: Cofactor biosynthesis. Proteins placed by automatic annotation (unreviewed entries).

Member: 2-methoxy-6-polyprenyl-1,4-benzoquinol methylase (EC 2.1.1.201). Genes: COQ5 (GQX73_g7158, A0A7C8MQR8)
  a 2-methoxy-6-(all-trans-polyprenyl)benzene-1,4-diol + S-adenosyl-L-methionine = a 5-methoxy-2-methyl-3-(all-trans-polyprenyl)benzene-1,4-diol + S-adenosyl-L-homocysteine + H(+) [RHEA:28286]
Member: 3-demethylubiquinol 3-O-methyltransferase (EC 2.1.1.64); polyprenyldihydroxybenzoate methyltransferase (EC 2.1.1.114). Genes: COQ3 (GQX73_g3825, A0A7C8IUY6)
  a 3-demethylubiquinol + S-adenosyl-L-methionine = a ubiquinol + S-adenosyl-L-homocysteine + H(+) [RHEA:44380]
  a 3-demethylubiquinone + S-adenosyl-L-methionine = a ubiquinone + S-adenosyl-L-homocysteine [RHEA:81215]
  a 3,4-dihydroxy-5-(all-trans-polyprenyl)benzoate + S-adenosyl-L-methionine = a 4-hydroxy-3-methoxy-5-(all-trans-polyprenyl)benzoate + S-adenosyl-L-homocysteine + H(+) [RHEA:44452]
Member: 3-demethoxyubiquinol 3-hydroxylase (EC 1.14.99.60). Genes: COQ7 (GQX73_g8999, A0A7C8MK30)
  a 5-methoxy-2-methyl-3-(all-trans-polyprenyl)benzene-1,4-diol + AH2 + O2 = a 3-demethylubiquinol + A + H2O [RHEA:50908]
Member: 4-hydroxy-3-methoxy-5-polyprenylbenzoate decarboxylase (EC 4.1.1.130). Genes: COQ4 (GQX73_g4514, A0A7C8MVG7)
  a 4-hydroxy-3-methoxy-5-(all-trans-polyprenyl)benzoate + H(+) = a 2-methoxy-6-(all-trans-polyprenyl)phenol + CO2 [RHEA:81179]
Member: 2-methoxy-6-polyprenylphenol 4-hydroxylase (EC 1.14.15.46); 4-hydroxy-3-polyprenylbenzoate 5-hydroxylase (EC 1.14.15.45). Genes: COQ6 (GQX73_g8806, A0A7C8MKD2)
  a 2-methoxy-6-(all-trans-polyprenyl)phenol + 2 reduced [2Fe-2S]-[ferredoxin] + O2 + 2 H(+) = a 2-methoxy-6-(all-trans-polyprenyl)benzene-1,4-diol + 2 oxidized [2Fe-2S]-[ferredoxin] + H2O [RHEA:81183]
  a 4-hydroxy-3-(all-trans-polyprenyl)benzoate + 2 reduced [2Fe-2S]-[ferredoxin] + O2 + 2 H(+) = a 3,4-dihydroxy-5-(all-trans-polyprenyl)benzoate + 2 oxidized [2Fe-2S]-[ferredoxin] + H2O [RHEA:81195]
Other members. Genes: GQX73_g1563 (A0A7C8MZ26)
